Target: TEX2
Organism: Homo sapiens
Evidence: text mining, prediction, high-throughput screens or automatic expansion of pathway diagrams; not curated as such by hand
Identifier: Q8IWB9
Protein name: Testis-expressed protein 2

Text-mined or predicted regulation:
1. Transcription factors without a cited paper, each regulates transcription of TEX2: ARID2, BHLHE22, CEBPD, ESRRA, ETV4, FOSL2, GATA1, HIF1A, HNF4G, KLF9, MYOD1, NCOA3, NEUROD1, NFE2, NR2F2, NR4A1, PGR, RXRA, SIX2, SNAI2, SOX10, SOX13, TFAP4, TP63, TWIST1, ZKSCAN1, ZNF175, ZNF750 [ReMap, DoRothEA confidence D]; CEBPA, HNF4A, MITF, TAL1 [PAZAR, ReMap, DoRothEA confidence B]; CTCF, E2F1, E2F4, EGR1, ESR1, ETS1, FOS, FOXA1, GATA2, GATA3, SPI1, STAT1, ZNF263 [PAZAR, DoRothEA confidence D]; CUX1, FOXO1 [ARACNe-GTEx, ReMap, DoRothEA confidence C]; SRF [ENCODE-proximal]; TFAP2C [JASPAR, PAZAR, ReMap, DoRothEA confidence B]